Organism: Bos mutus. Proteins placed by automatic annotation (unreviewed entries).

Sub-pathway: D-ribose 5-phosphate from D-ribulose 5-phosphate (non-oxidative stage)
Step 1 of 1: ribose-5-phosphate isomerase (EC 5.3.1.6). Genes: E5288_WYG009708 (A0A6B0R0R3)
  aldehydo-D-ribose 5-phosphate = D-ribulose 5-phosphate [RHEA:14657]

Sub-pathway: D-glyceraldehyde 3-phosphate and beta-D-fructose 6-phosphate from D-ribose 5-phosphate and D-xylulose 5-phosphate (non-oxidative stage)
Step 2 of 3: transaldolase (EC 2.2.1.2). Genes: E5288_WYG016305 (A0A6B0RK05)
  D-sedoheptulose 7-phosphate + D-glyceraldehyde 3-phosphate = D-erythrose 4-phosphate + beta-D-fructose 6-phosphate [RHEA:17053]

Sub-pathway: D-ribulose 5-phosphate from D-glucose 6-phosphate (oxidative stage)
Step 1 of 3: glucose-6-phosphate dehydrogenase (NADP(+)) (EC 1.1.1.49); glucose-6-phosphate dehydrogenase [NAD(P)(+)] (EC 1.1.1.363). Genes: E5288_WYG021634 (A0A6B0SCU8)
  D-glucose 6-phosphate + NADP(+) = 6-phospho-D-glucono-1,5-lactone + NADPH + H(+) [RHEA:15841]
Step 2 of 3: 6-phosphogluconolactonase (EC 3.1.1.31). Genes: E5288_WYG021213 (L8IF76)
  6-phospho-D-glucono-1,5-lactone + H2O = 6-phospho-D-gluconate + H(+) [RHEA:12556]
Step 2 of 3: 6-phosphogluconolactonase (EC 3.1.1.31); glucose-6-phosphate dehydrogenase (NADP(+)) (EC 1.1.1.49); glucose-6-phosphate dehydrogenase [NAD(P)(+)] (EC 1.1.1.363); glucose 1-dehydrogenase [NAD(P)(+)] (EC 1.1.1.47). Genes: E5288_WYG004908 (A0A6B0QWD5)
  6-phospho-D-glucono-1,5-lactone + H2O = 6-phospho-D-gluconate + H(+) [RHEA:12556]
  D-glucose 6-phosphate + NADP(+) = 6-phospho-D-glucono-1,5-lactone + NADPH + H(+) [RHEA:15841]
  D-glucose 6-phosphate + NAD(+) = 6-phospho-D-glucono-1,5-lactone + NADH + H(+) [RHEA:38215]
  2-deoxy-D-glucose 6-phosphate + NADP(+) = 2-deoxy-6-phospho-D-glucono-1,5-lactone + NADPH + H(+) [RHEA:62068]
  D-galactose 6-phosphate + NADP(+) = 6-phospho-D-galactono-1,5-lactone + NADPH + H(+) [RHEA:62072]
  2-deoxy-D-glucose 6-phosphate + NAD(+) = 2-deoxy-6-phospho-D-glucono-1,5-lactone + NADH + H(+) [RHEA:62064]
  D-glucose 6-sulfate + NADP(+) = 6-sulfo-D-glucono-1,5-lactone + NADPH + H(+) [RHEA:62080]
  D-glucose + NADP(+) = D-glucono-1,5-lactone + NADPH + H(+) [RHEA:14405]
  D-galactose 6-phosphate + NAD(+) = 6-phospho-D-galactono-1,5-lactone + NADH + H(+) [RHEA:62076]
  D-glucose + NAD(+) = D-glucono-1,5-lactone + NADH + H(+) [RHEA:14293]
  D-glucosamine 6-phosphate + NADP(+) = 2-amino-2-deoxy-6-phospho-D-glucono-1,5-lactone + NADPH + 2 H(+) [RHEA:62088]
Step 3 of 3: phosphogluconate dehydrogenase (NADP(+)-dependent, decarboxylating) (EC 1.1.1.44). Genes: E5288_WYG005002 (A0A6B0QVB8)
  6-phospho-D-gluconate + NADP(+) = D-ribulose 5-phosphate + CO2 + NADPH [RHEA:10116]

Not placed at a step:
Other members. Genes: E5288_WYG008596 (A0A6B0S9D1)

Pathway: pentose phosphate pathway (carbohydrate degradation) in Bos mutus.
